A KEGG organism pathway
Organism: Lagopus muta (rock ptarmigan) (Eukaryotes > Animals > Birds > Galliformes)
Projected from a reference pathway through KEGG orthologs, so not all of it need apply to this organism.

Interactions and regulation (reference wiring, genes placed by orthology):
Key: -> activation, -| inhibition, => induced expression, =| repressed expression, --- binding, -+- dissociation, ..> indirect effect, -/- lost interaction, ... state change.
JAG1 => CCND1
APLN -> APLNR/125701797 [APLNR]
APLN =| TGFBR1
APLNR/125701797 [APLNR] --- GNAI3 group (GNAI3, GNAI1, GNAI2, GNB1, GNB3, GNB4, GNB5, GNG2, GNG4, GNG5, GNG7, GNG10, GNG12, GNG13, GNGT2, 125695895 [GNG11]); GNB1 group (GNB1, GNB3, GNB4, GNB5, GNG2, GNG4, GNG5, GNG7, GNG10, GNG12, GNG13, GNGT2, 125686805 [GNAQ], 125695895 [GNG11]); GNA13 group (GNA13, GNB1, GNB3, GNB4, GNB5, GNG2, GNG4, GNG5, GNG7, GNG10, GNG12, GNG13, GNGT2, 125695895 [GNG11])
APLNR/125701797 [APLNR] => PIK3C3/PIK3R4 (indirect effect)
GNAI3 group -> PIK3CG/PIK3R5/PIK3R6; PRKCE
GNAI3 group -| ADCY1 group (ADCY1, ADCY2, ADCY3, ADCY5, ADCY7, ADCY8, ADCY9, 125687407 [ADCY10], 125687408 [ADCY10])
PRKCE -> HRAS group (HRAS, KRAS, NRAS, RRAS2, MRAS); SLC9A1; MYLK4 group (MYLK4, MYLK, MYLK3, MYLK2, 125684560 [MYLK])
MYLK4 group -> MYL2/MYL3/MYL4 (phosphorylation)
HRAS group -> RAF1
RAF1 -> MAP2K1/MAP2K2 (phosphorylation)
MAP2K1/MAP2K2 -> MAPK1 (phosphorylation)
MAPK1 -> RPS6KB2/RPS6KB1 (phosphorylation)
MAPK1 -> SLC9A1
RPS6KB2/RPS6KB1 -> RPS6
ADCY1 group -> 3',5'-Cyclic AMP
3',5'-Cyclic AMP -> PRKACB
PIK3CG/PIK3R5/PIK3R6 ..> AKT3/AKT1 (phosphorylation)
AKT3/AKT1 -> NOS1/NOS2/NOS3; MAPK1; PDE3B (phosphorylation)
AKT3/AKT1 -> MTOR (indirect effect)
NOS1/NOS2/NOS3 -> Nitric oxide
MTOR -> RPS6KB2/RPS6KB1 (phosphorylation)
MAPK1 -> RPS6KB2/RPS6KB1
MAPK1 => EGR1; JAG1
EGR1 => SPP1
PDE3B -| 3',5'-Cyclic AMP
GNB1 group -> PRKAA1 group (PRKAA1, PRKAA2, PRKAB2, PRKAB1, PRKAG1, PRKAG2, PRKAG3); HRAS group; PLCB4/PLCB1/PLCB2
PLCB4/PLCB1/PLCB2 -> D-myo-Inositol 1,4,5-trisphosphate; Diacylglycerol
Diacylglycerol -> PRKCE
D-myo-Inositol 1,4,5-trisphosphate -> ITPR1/ITPR2/ITPR3; RYR2/RYR3
RYR2/RYR3 -> Calcium cation
Calcium cation -> CALM2 group (CALM2, CALM1, CALML4, 125688231 [CALM])
CALM2 group -> MYLK4 group; NOS1/NOS2/NOS3
PRKAA1 group => PLIN1
PRKAA1 group => PPARGC1A; KLF2 (indirect effect)
PRKAA1 group =| SPHK1 (indirect effect)
PPARGC1A => NRF1; TFAM
KLF2 => NOS1/NOS2/NOS3
SPHK1 -> Sphingosine 1-phosphate
PIK3C3/PIK3R4 --- BECN1
BECN1 -> MAP1LC3C/MAP1LC3B/MAP1LC3A
GNA13 group -> CAMK4/125685071 [CAMK4] (indirect effect)
CAMK4/125685071 [CAMK4] -| HDAC4 (phosphorylation)
HDAC4 =| MEF2A group (MEF2A, MEF2B, MEF2C, MEF2D)
MEF2A group => KLF2
TGFBR1 -> SMAD2/SMAD3
SMAD2/SMAD3 --- SMAD4/125685915 [SMAD4]
the complex of SMAD4/125685915 [SMAD4] + SMAD2/SMAD3 => SPHK1; ACTA2; CCN2/125703985 [CTGF]
the complex of SMAD4/125685915 [SMAD4] + SMAD2/SMAD3 =| CDH1
PLAT -| Fibrin

Genes:
125684560: myosin light chain kinase, smooth muscle-like isoform X1 [K00907; EC 2.7.11.18]
MYLK4 (125690974): myosin light chain kinase family member 4 isoform X1 [K00907; EC 2.7.11.18]
MYLK (125697246): myosin light chain kinase, smooth muscle isoform X1 [K00907; EC 2.7.11.18]
MYLK3 (125699316): myosin light chain kinase 3 isoform X1 [K00907; EC 2.7.11.18]
MYLK2 (125701390): myosin light chain kinase 2, skeletal/cardiac muscle [K00907; EC 2.7.11.18]
PIK3C3 (125687152): phosphatidylinositol 3-kinase catalytic subunit type 3 isoform X1 [K00914; EC 2.7.1.137]
PLAT (125685337): tissue-type plasminogen activator [K01343; EC 3.4.21.68]
125688231: calmodulin, striated muscle [K02183]
CALM2 (125689139): calmodulin-2 [K02183]
CALM1 (125694720): calmodulin-1 [K02183]
CALML4 (125698103): calmodulin-like protein 4 isoform X1 [K02183]
HRAS (125694448): GTPase HRas [K02833]
RPS6 (125686986): small subunit ribosomal protein S6e [K02991]
AGTR1 (125697883): type-1 angiotensin II receptor [K04166]
APLNR (125694736): apelin receptor [K04174]
125701797: apelin receptor [K04174]
PRKACB (125694172): cAMP-dependent protein kinase catalytic subunit beta isoform X1 [K04345; EC 2.7.11.11]
GNG12 (125693708): guanine nucleotide-binding protein G(I)/G(S)/G(O) subunit gamma-12 [K04347]
RAF1 (125698855): RAF proto-oncogene serine/threonine-protein kinase isoform X1 [K04366; EC 2.7.11.1]
MAP2K1 (125698355): dual specificity mitogen-activated protein kinase kinase 1 isoform X1 [K04368; EC 2.7.12.2]
MAP2K2 (125684996): dual specificity mitogen-activated protein kinase kinase 2 [K04369; EC 2.7.12.2]
MAPK1 (125701926): mitogen-activated protein kinase 1 [K04371; EC 2.7.11.24]
MEF2C (125687299): myocyte-specific enhancer factor 2C isoform X1 [K04454]
AKT3 (125689872): RAC-gamma serine/threonine-protein kinase [K04456; EC 2.7.11.1]
AKT1 (125694568): RAC-alpha serine/threonine-protein kinase [K04456; EC 2.7.11.1]
SMAD2 (125686954): mothers against decapentaplegic homolog 2 [K04500]
125685915: LOW QUALITY PROTEIN: mothers against decapentaplegic homolog 4-like [K04501]
SMAD4 (125686513): mothers against decapentaplegic homolog 4 [K04501]
CCND1 (125694598): G1/S-specific cyclin-D1 [K04503]
GNB1 (125703276): guanine nucleotide-binding protein G(I)/G(S)/G(T) subunit beta-1 [K04536]
GNB4 (125697461): guanine nucleotide-binding protein subunit beta-4 [K04538]
GNB5 (125698488): guanine nucleotide-binding protein subunit beta-5 [K04539]
GNG4 (125690214): guanine nucleotide-binding protein G(I)/G(S)/G(O) subunit gamma-4 [K04541]
GNG5 (125693354): guanine nucleotide-binding protein G(I)/G(S)/G(O) subunit gamma-5 [K04542]
GNG7 (125684964): guanine nucleotide-binding protein G(I)/G(S)/G(O) subunit gamma-7 [K04543]
GNG10 (125687375): guanine nucleotide-binding protein G(I)/G(S)/G(O) subunit gamma-10 [K04545]
125695895: guanine nucleotide-binding protein G(I)/G(S)/G(O) subunit gamma-11 [K04546]
GNG13 (125700902): guanine nucleotide-binding protein G(I)/G(S)/G(O) subunit gamma-13 [K04547]
GNGT2 (125684613): guanine nucleotide-binding protein G(I)/G(S)/G(O) subunit gamma-T2 [K04549]
GNAI3 (125684109): guanine nucleotide-binding protein G(i) subunit alpha-3 [K04630]
GNAI1 (125697026): guanine nucleotide-binding protein G(i) subunit alpha-1 [K04630]
GNAI2 (125698797): guanine nucleotide-binding protein G(i) subunit alpha-2 [K04630]
125686805: guanine nucleotide-binding protein G(q) subunit alpha [K04634]
GNA13 (125702156): guanine nucleotide-binding protein subunit alpha-13 [K04639]
TGFBR1 (125691395): TGF-beta receptor type-1 isoform X1 [K04674; EC 2.7.11.30]
RPS6KB2 (125694972): ribosomal protein S6 kinase beta-2 isoform X1 [K04688; EC 2.7.11.1]
RPS6KB1 (125702977): ribosomal protein S6 kinase beta-1 [K04688; EC 2.7.11.1]
SPHK1 (125702048): sphingosine kinase 1 [K04718; EC 2.7.1.91]
ITPR1 (125698895): inositol 1,4,5-trisphosphate receptor type 1 [K04958]
ITPR2 (125688029): inositol 1,4,5-trisphosphate receptor type 2 isoform X1 [K04959]
ITPR3 (125684288): inositol 1,4,5-trisphosphate receptor type 3 isoform X1 [K04960]
RYR2 (125689502): ryanodine receptor 2 isoform X1 [K04962]
RYR3 (125695288): ryanodine receptor 3 isoform X1 [K04963]
APLN (125699629): apelin [K05225]
CDH1 (125699326): cadherin-1 isoform X1 [K05689]
SLC9A1 (125703891): sodium/hydrogen exchanger 1 [K05742]
SLC8A1 (125689936): sodium/calcium exchanger 1 isoform X1 [K05849]
SLC8A3 (125695407): sodium/calcium exchanger 3 isoform X1 [K05849]
PLCB4 (125690171): 1-phosphatidylinositol 4,5-bisphosphate phosphodiesterase beta-4 isoform X1 [K05858; EC 3.1.4.11]
PLCB1 (125690172): 1-phosphatidylinositol 4,5-bisphosphate phosphodiesterase beta-1 isoform X1 [K05858; EC 3.1.4.11]
PLCB2 (125694452): 1-phosphatidylinositol 4,5-bisphosphate phosphodiesterase beta-2 isoform X1 [K05858; EC 3.1.4.11]
125685071: calcium/calmodulin-dependent protein kinase type IV-like [K05869; EC 2.7.11.17]
CAMK4 (125686863): calcium/calmodulin-dependent protein kinase type IV isoform X1 [K05869; EC 2.7.11.17]
JAG1 (125690187): protein jagged-1 isoform X1 [K06052]
SPP1 (125691868): secreted phosphoprotein 1 [K06250]
CCN2 (125689670): CCN family member 2 [K06827]
125703985: CCN family member 2-like [K06827]
PRKAA1 (125686660): 5'-AMP-activated protein kinase catalytic subunit alpha-1 isoform X1 [K07198; EC 2.7.11.31]
PRKAA2 (125693268): 5'-AMP-activated protein kinase catalytic subunit alpha-2 [K07198; EC 2.7.11.31]
PRKAB2 (125693085): 5'-AMP-activated protein kinase, regulatory beta subunit [K07199]
PRKAB1 (125701848): 5'-AMP-activated protein kinase, regulatory beta subunit [K07199]
PRKAG1 (125685489): 5'-AMP-activated protein kinase, regulatory gamma subunit [K07200]
PRKAG2 (125696181): 5'-AMP-activated protein kinase, regulatory gamma subunit [K07200]
PRKAG3 (125697177): 5'-AMP-activated protein kinase, regulatory gamma subunit [K07200]
PPARGC1A (125691980): alpha peroxisome proliferator-activated receptor gamma coactivator 1-alpha [K07202]
MTOR (125703316): serine/threonine-protein kinase mTOR [K07203; EC 2.7.11.1]
GNB3 (125685313): guanine nucleotide-binding protein G(I)/G(S)/G(T) subunit beta-3 [K07825]
GNG2 (125695120): guanine nucleotide-binding protein G(I)/G(S)/G(O) subunit gamma-2 [K07826]
KRAS (125688361): GTPase KRas isoform X1 [K07827]
NRAS (125684092): GTPase NRas [K07828]
RRAS2 (125695503): ras-related protein R-Ras2 isoform X1 [K07830]
MRAS (125697107): ras-related protein M-Ras [K07831]
ADCY1 (125690968): adenylate cyclase type 1 [K08041; EC 4.6.1.1]
ADCY2 (125690720): adenylate cyclase type 2 isoform X1 [K08042; EC 4.6.1.1]
ADCY3 (125689755): adenylate cyclase type 3 isoform X1 [K08043; EC 4.6.1.1]
ADCY5 (125697126): adenylate cyclase type 5 [K08045; EC 4.6.1.1]
ADCY7 (125699136): adenylate cyclase type 7 isoform X1 [K08047; EC 4.6.1.1]
ADCY8 (125690991): adenylate cyclase type 8 [K08048; EC 4.6.1.1]
ADCY9 (125700673): adenylate cyclase type 9 isoform X1 [K08049; EC 4.6.1.1]
PIK3R4 (125696369): phosphoinositide 3-kinase regulatory subunit 4 [K08333; EC 2.7.11.1]
BECN1 (125684712): beclin-1 isoform X1 [K08334]
PLIN1 (125698149): perilipin-1 [K08768]
EGR1 (125700358): early growth response protein 1 [K09203]
MEF2A (125698467): myocyte-specific enhancer factor 2A isoform X1 [K09260]
MEF2B (125684921): myocyte-specific enhancer factor 2B isoform X1 [K09261]
MEF2D (125685663): myocyte-specific enhancer factor 2D isoform X1 [K09262]
MYL2 (125701687): myosin regulatory light chain 2, ventricular/cardiac muscle isoform [K10351]
MAP1LC3C (125689048): microtubule-associated proteins 1A/1B light chain 3C [K10435]
MAP1LC3B (125699494): microtubule-associated proteins 1A/1B light chain 3B [K10435]
MAP1LC3A (125701228): microtubule-associated proteins 1A/1B light chain 3A isoform X1 [K10435]
125687407: LOW QUALITY PROTEIN: adenylate cyclase type 10-like [K11265; EC 4.6.1.1]
125687408: LOW QUALITY PROTEIN: adenylate cyclase type 10-like [K11265; EC 4.6.1.1]
HDAC4 (125696922): histone deacetylase 4 isoform X1 [K11406; EC 3.5.1.98]
TFAM (125694005): transcription factor A, mitochondrial [K11830]
NRF1 (125691363): nuclear respiratory factor 1 [K11831]
ACTA2 (125693447): actin, aortic smooth muscle [K12313]
MYL3 (125696329): myosin light chain 3 [K12749]
MYL4 (125684661): myosin light chain 4 [K12750]
NOS1 (125701757): nitric oxide synthase, brain [K13240; EC 1.14.13.39]
NOS2 (125702893): nitric oxide synthase, inducible [K13241; EC 1.14.13.39]
NOS3 (125696090): LOW QUALITY PROTEIN: nitric oxide synthase, endothelial [K13242; EC 1.14.13.39]
PDE3B (125695525): cGMP-inhibited 3',5'-cyclic phosphodiesterase B [K13296; EC 3.1.4.17]
KLF2 (125685081): Krueppel-like factor 2 [K17845]
PRKCE (125689059): protein kinase C epsilon type isoform X1 [K18050; EC 2.7.11.13]
PIK3CG (125696977): phosphatidylinositol 4,5-bisphosphate 3-kinase catalytic subunit gamma isoform [K21289; EC 2.7.1.153]
PIK3R5 (125702226): phosphoinositide 3-kinase regulatory subunit 5 isoform X1 [K21290]
PIK3R6 (125702294): phosphoinositide 3-kinase regulatory subunit 6 isoform X1 [K21290]
SMAD3 (125698353): mothers against decapentaplegic homolog 3 isoform X1 [K23605]

Name of this pathway: Apelin signaling pathway - Lagopus muta (rock ptarmigan)
KEGG pathway lmut04371
Class: Environmental Information Processing > Signal transduction
